Organism: Homo sapiens
Category: Metabolite Pathway / Drug Action

Description:
Naftifine is an antifungal agent used to treat infections of the Tinea, Trichophyton, and Epidermophyton species. It is used as a topical treatment of tinea pedis, tinea cruris, and tinea corporis caused by the organisms Trichophyton rubrum, Trichophyton mentagrophytes, Trichophyton tonsurans and Epidermophyton floccosum. Naftifine is a synthetic, broad spectrum, antifungal agent and allylamine derivative. Naftifine has been shown to exhibit fungicidal activity in vitro against a broad spectrum of organisms including Trichophyton rubrum, Trichophyton mentagrophytes, Trichophyton tonsurans, Epidermophyton floccosum, and Microsporum canis, Microsporum audouini, and Microsporum gypseum; and fungistatic activity against Candida species including Candida albicans. However it is only used to treat the organisms listed in the indications. Although the exact mechanism of action against fungi is not known, naftifine appears to interfere with sterol biosynthesis by inhibiting the enzyme squalene 2,3-epoxidase, also known as, squalene monooxygenase. Squalene monooxygenase catalyzes the synthesis of (S)-2,3-epoxysqualene from squalene. Since it is inhibited, it cannot continue on to synthesize lanosterol which is essential in the synthesis of ergosterol. Without ergosterol in the cell membrane, the cell membrane sees increased permeability which allows intracellular components to leak out of the cell. Ergosterol is also essential in cell membrane integrity so without that, eventually the cell collapses and dies.. The fungal cell also cannot synthesize new cell membranes for new fungus cells if there is no ergosterol. The inhibition of squalene monooxygenase also causes a buildup of squalene which is toxic to the fungal cell.

Proteins:
Squalene monooxygenase (SQLE, Q14534); Lanosterol synthase (LSS, P48449); Lanosterol 14-alpha demethylase (CYP51A1, Q16850); Squalene synthase (FDFT1, P37268)

Compounds and other labels in the diagram:
(S)-2,3-Epoxysqualene; 4,4-Dimethylcholesta-8,14,24-trienol; Ergosterol; FAD; Farnesyl pyrophosphate; Formic acid; Hydrogen Ion; Inhibition; Lanosterol; Magnesium; NADP; NADPH; Naftifine; Oxygen; Pyrophosphate; Squalene; Water

Reactions among these elements:
1. 2 Farnesyl pyrophosphate + NADPH => Squalene + NADP + 2 Pyrophosphate; catalyst: Squalene synthase (FDFT1), squalene synthase
2. Squalene + Oxygen + NADPH => (S)-2,3-Epoxysqualene + Water + NADP; catalyst: Squalene monooxygenase (SQLE), squalene monooxygenase
3. (S)-2,3-Epoxysqualene => Lanosterol; catalyst: Lanosterol synthase (LSS)
4. Lanosterol + 3 Oxygen + 3 NADPH => 4,4-Dimethylcholesta-8,14,24-trienol + Formic acid + 3 NADP + 4 Water; catalyst: Lanosterol 14-alpha demethylase (CYP51A1)

References:
PMID 11752352, PMID 1287164, PMID 3877503, PMID 29126136

Pathway: Naftifine Action Pathway (SMP0125827, PW127395)